Phytohormone action > auxin > transport > polar auxin transport > regulatory kinase (PINOID)
Citrus clementina, MapMan bin assignment (PLAZA 5.0)

Identifier: 11.2.4.1.2
Parent bin: Phytohormone action > auxin > transport > polar auxin transport

Genes assigned to this bin (2):
- LOC18052602 (protein kinase PINOID)
- LOC18055693 (protein kinase PINOID 2)
